Lanosterol biosynthesis in Salinomyces thailandicus

Class: Terpene metabolism. Proteins placed by automatic annotation (unreviewed entries).

Sub-pathway: lanosterol from farnesyl diphosphate
Step 2 of 3: squalene monooxygenase (EC 1.14.14.17). Genes: B0A50_06155 (A0A4U0TSF0)
  squalene + reduced [NADPH--hemoprotein reductase] + O2 = (S)-2,3-epoxysqualene + oxidized [NADPH--hemoprotein reductase] + H2O + H(+) [RHEA:25282]
